Pentose and glucuronate interconversions in Rhizobium giardinii bv giardinii H152
Subsystem of AGORA2 Rhizobium giardinii bv giardinii H152, a genome-scale metabolic model of Rhizobium giardinii bv giardinii H152, version 2.01. It holds 11 reactions and 11 genes.

1. arabinose-5-phosphate isomerase (A5PISO), EC 5.3.1.13
   D-ribulose 5-phosphate(2-) <-> D-Arabinose 5-phosphate  (cytosol)
   Genes: A3AY_RS0102505
   MetaNetX MNXR300

2. L-arabinose isomerase (ARAI), EC 5.3.1.4
   L-arabinose <-> L-Ribulose  (cytosol)
   MetaNetX MNXR5440

3. glucuronate isomerase (D-glucuronate) (GUI1), EC 5.3.1.12
   D-glucuronate <-> D-Fructuronate  (cytosol)
   Genes: A3AY_RS0121005
   MetaNetX MNXR2849

4. Mannonate oxidoreductase (MANAO), EC 1.1.1.57
   D-Mannonate + NAD+ <-> D-Fructuronate + H+ + NADH  (cytosol)
   Genes: A3AY_RS0121010
   MetaNetX MNXR3421

5. glucuronate isomerase (D-galacturonate) (GUI2), EC 5.3.1.12
   D-Galacturonate <-> D-Tagaturonate  (cytosol)
   Genes: A3AY_RS0121005
   MetaNetX MNXR84894

6. tagaturonate reductase (TAGURr), EC 1.1.1.58
   D-Altronate + NAD+ <-> H+ + NADH + D-Tagaturonate  (cytosol)
   Genes: A3AY_RS0118515
   MetaNetX MNXR4977

7. D-mannonate hydrolyase (MNNH), EC 4.2.1.8
   D-Mannonate -> 2-Dehydro-3-deoxy-D-gluconate + H2O  (cytosol)
   Genes: A3AY_RS0121015 or A3AY_RS0123615
   MetaNetX MNXR3617

8. 2-dehydro-3-deoxygluconokinase (DDGLK), EC 2.7.1.178, 2.7.1.45
   2-Dehydro-3-deoxy-D-gluconate + ATP -> 2-Dehydro-3-deoxy-D-gluconate 6-phosphate + ADP + H+  (cytosol)
   Genes: A3AY_RS0117065

9. L-ribulose-phosphate 4-epimerase (RBP4E), EC 5.1.3.4
   L-Ribulose 5-phosphate <-> D-xylulose 5-phosphate(2-)  (cytosol)
   Genes: A3AY_RS0127335
   MetaNetX MNXR4588

10. ribitol dehydrogenase (RBTDG), EC 1.1.1.56
   NAD+ + D-ribitol <-> H+ + NADH + D-ribulose  (cytosol)
   Genes: A3AY_RS0106830 or A3AY_RS0109390
   MetaNetX MNXR84101

11. xylose isomerase (XYLI1), EC 5.3.1.5
   aldehydo-D-xylose <-> D-xylulose  (cytosol)
   Genes: A3AY_RS0122855
   MetaNetX MNXR93714